Pathway: Vancomycin resistance - Pseudomonas khavaziana
KEGG pathway pkv01502
Organism: Pseudomonas khavaziana (Prokaryotes > Bacteria > other Gammaproteobacteria > Pseudomonas)
The steps and any description are KEGG's general ones. This genome's genes are matched to them by orthology.
Only part of this genome's gene assignments is listed here.
Class: Human Diseases > Drug resistance: antimicrobial

Genes
mraY (QYQ93_05655): phospho-N-acetylmuramoyl-pentapeptide-transferase [K01000; EC 2.7.8.13]
alr (QYQ93_00030): alanine racemase [K01775; EC 5.1.1.1]
murF (QYQ93_05650): UDP-N-acetylmuramoyl-tripeptide--D-alanyl-D-alanine ligase [K01929; EC 6.3.2.10]
murG (QYQ93_05670): UDP-N-acetylglucosamine--N-acetylmuramyl-(pentapeptide) pyrophosphoryl-undecaprenol N-acetylglucosamine transferase [K02563; EC 2.4.1.227]
